EMBL GEMs Streptococcus macacae NCTC 11558: Methionine Metabolism
Organism: Streptococcus macacae NCTC 11558
21 reactions and 11 genes.
The model file names no subsystems; reactions are grouped by the subsystem or pathway that their identifiers have in BiGG, VMH, KEGG or MetaCyc, so a group may be only a fragment of its pathway.

reaction | equation | compartment | EC | gene rule | PMID
Homoserine O trans acetylase | Acetyl-CoA + L-Homoserine ⇌ CoA + O Acetyl L homoserine | cytosol | 2.3.1.31 | WP_003080423.1 or WP_003082293.1 | -
O acetylhomoserine  thiol  lyase | Hydrogen sulfide + O Acetyl L homoserine → Acetate + H+ + L-Homocysteine | cytosol | 2.5.1.49 | WP_003080423.1 | -
Cystathionine beta synthase | L-Homocysteine + L-Serine → L-Cystathionine + H2O | cytosol | 4.2.1.22 | - | -
Cystathionine b-lyase | L-Cystathionine + H2O → L-Homocysteine + Ammonium + Pyruvate | cytosol | 4.4.1.8 | WP_003081123.1 | -
Homocysteine S-methyltransferase | S-Adenosyl-L-methionine + L-Homocysteine → S-Adenosyl-L-homocysteine + H+ + L-Methionine | cytosol | 2.1.1.10 | WP_003080482.1 or WP_003081788.1 | -
S-adenosylhomocysteine nucleosidase | S-Adenosyl-L-homocysteine + H2O → Adenine + S-Ribosyl-L-homocysteine | cytosol | 3.2.2.9 | WP_003082259.1 | -
S-ribosylhomocysteine cleavage enzyme | S-Ribosyl-L-homocysteine → 4,5-dihydroxy-2,3-pentanedione + L-Homocysteine | cytosol | 4.4.1.21 | WP_003080350.1 | -
4,5-dihydroxy-2,3-pentanedione cyclization (spontaneous) | 4,5-dihydroxy-2,3-pentanedione → H2O + 4-hydroxy-5-methyl-3(2H)-furanone | cytosol | - | none (spontaneous) | -
Homocysteine Methyltransferase | L-Homocysteine + S-Methyl-L-methionine → H+ + 2 L-Methionine | cytosol | 2.1.1.10 | WP_003081788.1 | -
Methionine adenosyltransferase | ATP + H2O + L-Methionine → S-Adenosyl-L-methionine + Phosphate + Diphosphate | cytosol | 2.5.1.6 | WP_003080044.1 | -
Cytosine 5 methyltransferase | S-Adenosyl-L-methionine + Cytosine ⇌ S-Adenosyl-L-homocysteine + H+ + 5-Methylcytosine | cytosol | 2.1.1.37 | - | -
Methionine g lyase | H2O + L-Methionine → 2-Oxobutanoate + Ammonium + Methanethiol | cytosol | 4.4.1.11 | - | -
Methionine oxidation (spontaneous) | Hydrogen peroxide + L-Methionine → H2O + L-Methionine Sulfoxide | cytosol | - | none (spontaneous) | -
L-methionine-S-oxide reductase | L-Methionine Sulfoxide + Reduced thioredoxin → H2O + L-Methionine + Oxidized thioredoxin | cytosol | 1.8.4.14 | WP_003079552.1 | -
Methionine oxidation 2 (spontaneous) | Hydrogen peroxide + L-Methionine → H2O + L-methionine-R-sulfoxide | cytosol | - | none (spontaneous) | -
L-methionine-R-sulfoxide reductase | L-methionine-R-sulfoxide + Reduced thioredoxin → H2O + L-Methionine + Oxidized thioredoxin | cytosol | 1.8.4.14 | WP_003079552.1 | -
Methionine synthase | 5-Methyltetrahydrofolate + L-Homocysteine → H+ + L-Methionine + 5,6,7,8-Tetrahydrofolate | cytosol | 2.1.1.13 | WP_003079234.1 and WP_003080482.1 | -
Homoserine O-succinyltransferase | L-Homoserine + Succinyl-CoA → CoA + O-Succinyl-L-homoserine | cytosol | 2.3.1.46 | WP_003082293.1 | -
O succinylhomoserine lyase  H2S | Hydrogen sulfide + O-Succinyl-L-homoserine → L-Homocysteine + Succinate | cytosol | 2.5.1.-, 2.5.1.48 | WP_003079223.1 | -
O-succinylhomoserine lyase (H2S) | Hydrogen sulfide + O-Succinyl-L-homoserine → H+ + L-Homocysteine + Succinate | cytosol | 2.5.1.48 | WP_003080423.1 | -
O succinylhomoserine lyase  elimination   reversible | H2O + O-Succinyl-L-homoserine → 2-Oxobutanoate + H+ + Ammonium + Succinate | cytosol | 4.2.99.9 | WP_003079223.1 | -

Genes: WP_003082259.1, WP_003080423.1, WP_003081123.1, WP_003080482.1, WP_003081788.1, WP_003082293.1, WP_003080044.1, WP_003079234.1, WP_003079552.1, WP_003080350.1, WP_003079223.1